Glyoxylate cycle in Zygotorulaspora mrakii

Class: Carbohydrate metabolism. Proteins placed by automatic annotation (unreviewed entries).

Sub-pathway: (S)-malate from isocitrate
Step 2 of 2: malate synthase (EC 2.3.3.9). Genes: HG535_0A02710 (A0A7H9AXM4)
  glyoxylate + acetyl-CoA + H2O = (S)-malate + CoA + H(+) [RHEA:18181]
